AMP biosynthesis via de novo pathway in Pseudopedobacter saltans DSM 12145

Class: Purine metabolism. Proteins placed by automatic annotation (unreviewed entries).

Sub-pathway: AMP from IMP
Step 1 of 2: adenylosuccinate synthase (EC 6.3.4.4). Genes: purA (Pedsa_2023, F0SAF5)
  IMP + L-aspartate + GTP = N(6)-(1,2-dicarboxyethyl)-AMP + GDP + phosphate + 2 H(+) [RHEA:15753]
Step 2 of 2: adenylosuccinate lyase (EC 4.3.2.2). Genes: Pedsa_1738 (F0S7N5)
  N(6)-(1,2-dicarboxyethyl)-AMP = fumarate + AMP [RHEA:16853]
  (2S)-2-[5-amino-1-(5-phospho-beta-D-ribosyl)imidazole-4-carboxamido]succinate = 5-amino-1-(5-phospho-beta-D-ribosyl)imidazole-4-carboxamide + fumarate [RHEA:23920]
